Organism: Thermocrinis minervae. Proteins placed by automatic annotation (unreviewed entries).

Sub-pathway: 7,8-dihydroneopterin triphosphate from GTP
Step 1 of 1: GTP cyclohydrolase I (EC 3.5.4.16). Genes: folE (SAMN05444391_0154, A0A1M6QAI6)
  GTP + H2O = 7,8-dihydroneopterin 3'-triphosphate + formate + H(+) [RHEA:17473]

Pathway: 7,8-dihydroneopterin triphosphate biosynthesis (cofactor biosynthesis) in Thermocrinis minervae.
